Pentose and glucuronate interconversion in Crateriforma conspicua

Class: Carbohydrate metabolism. Proteins placed by automatic annotation (unreviewed entries).

Other members. Genes: Pan14r_34160 (A0A5C5Y5U0)
